A KEGG organism pathway
Organism: Streptomyces tabacisoli (Prokaryotes > Bacteria > Actinomycetota > Streptomyces)
The steps and any description are KEGG's general ones. This genome's genes are matched to them by orthology.
Only part of this genome's gene assignments is listed here.

## Reactions
* 3-Oxo-OPC8-CoA => OPC6-CoA. OPC6-CoA + Acetyl-CoA <=> CoA + 3-Oxo-OPC8-CoA (R07891, EC 2.3.1.16). Catalysed by acetyl-CoA acyltransferase: ABII15_10295.
* 3-Oxo-OPC6-CoA => OPC4-CoA. OPC4-CoA + Acetyl-CoA <=> CoA + 3-Oxo-OPC6-CoA (R07895, EC 2.3.1.16). Catalysed by acetyl-CoA acyltransferase: ABII15_10295.
* 3-Oxo-OPC4-CoA => (+)-7-Isojasmonic acid CoA. (+)-7-Isojasmonic acid CoA + Acetyl-CoA <=> CoA + 3-Oxo-OPC4-CoA (R07899, EC 2.3.1.16). Catalysed by acetyl-CoA acyltransferase: ABII15_10295.

This pathway is alpha-Linolenic acid metabolism - Streptomyces tabacisoli.
KEGG pathway stac00592
Class: Metabolism > Lipid metabolism
